L-arginine biosynthesis in Halostagnicola larsenii XH-48

Class: Amino-acid biosynthesis. Proteins placed by automatic annotation (unreviewed entries).

Sub-pathway: carbamoyl phosphate from bicarbonate
Step 1 of 1: carbamoyl-phosphate synthase (glutamine-hydrolyzing) (EC 6.3.5.5). Genes: carA (HALLA_08485, W0JJI3)
  hydrogencarbonate + L-glutamine + 2 ATP + H2O = carbamoyl phosphate + L-glutamate + 2 ADP + phosphate + 2 H(+) [RHEA:18633]
  L-glutamine + H2O = L-glutamate + NH4(+) [RHEA:15889]
Step 1 of 1: carbamoyl-phosphate synthase (glutamine-hydrolyzing) (EC 6.3.5.5); carbamoyl-phosphate synthase (ammonia) (EC 6.3.4.16). Genes: carB (HALLA_16280, W0JNE2)
  hydrogencarbonate + L-glutamine + 2 ATP + H2O = carbamoyl phosphate + L-glutamate + 2 ADP + phosphate + 2 H(+) [RHEA:18633]
  hydrogencarbonate + NH4(+) + 2 ATP = carbamoyl phosphate + 2 ADP + phosphate + 2 H(+) [RHEA:18029]

Sub-pathway: L-arginine from L-ornithine and carbamoyl phosphate
Step 2 of 3: argininosuccinate synthase (EC 6.3.4.5). Genes: argG (HALLA_05475, W0JM87)
  L-citrulline + L-aspartate + ATP = 2-(N(omega)-L-arginino)succinate + AMP + diphosphate + H(+) [RHEA:10932]
Step 3 of 3: argininosuccinate lyase (EC 4.3.2.1). Genes: argH (HALLA_05480, W0JN59)
  2-(N(omega)-L-arginino)succinate = fumarate + L-arginine [RHEA:24020]

Not placed at a step:
Member: [amino-group carrier protein]-L-2-aminoadipate 6-kinase (EC 2.7.2.17); [amino-group carrier protein]-L-glutamate 6-kinase (EC 2.7.2.19). Genes: lysZ (HALLA_05500, W0JM91)
  [amino-group carrier protein]-C-terminal-N-(1,4-dicarboxybutan-1-yl)-L-glutamine + ATP = [amino-group carrier protein]-C-terminal-N-(1-carboxy-5-phosphooxy-5-oxopentan-1-yl)-L-glutamine + ADP [RHEA:41944]
  [amino-group carrier protein]-C-terminal-gamma-(L-glutamyl)-L-glutamate + ATP = [amino-group carrier protein]-C-terminal-gamma-(5-phospho-L-glutamyl)-L-glutamate + ADP [RHEA:52632]
Member: [amino-group carrier protein]-5-phospho-L-glutamate reductase (EC 1.2.1.106); [amino-group carrier protein]-6-phospho-L-2-aminoadipate reductase (EC 1.2.1.103). Genes: lysY (HALLA_05495, W0JI67)
  [amino-group carrier protein]-C-terminal-gamma-(L-glutamyl-5-semialdehyde)-L-glutamate + phosphate + NADP(+) = [amino-group carrier protein]-C-terminal-gamma-(5-phospho-L-glutamyl)-L-glutamate + NADPH + H(+) [RHEA:52668]
  [amino-group carrier protein]-C-terminal-N-(1-carboxy-5-oxopentan-1-yl)-L-glutamine + phosphate + NADP(+) = [amino-group carrier protein]-C-terminal-N-(1-carboxy-5-phosphooxy-5-oxopentan-1-yl)-L-glutamine + NADPH + H(+) [RHEA:41948]
Member: [amino group carrier protein]-ornithine hydrolase (EC 3.5.1.132); [amino group carrier protein]-lysine hydrolase (EC 3.5.1.130). Genes: lysK (HALLA_05510, W0JII8)
  [amino-group carrier protein]-C-terminal-gamma-(L-ornithyl)-L-glutamate + H2O = [amino-group carrier protein]-C-terminal-L-glutamate + L-ornithine [RHEA:52676]
  [amino-group carrier protein]-C-terminal-gamma-(L-lysyl)-L-glutamate + H2O = [amino-group carrier protein]-C-terminal-L-glutamate + L-lysine [RHEA:48684]
